Organism: Tabrizicola oligotrophica. Proteins placed by automatic annotation (unreviewed entries).

Sub-pathway: heme A from heme O
Step 1 of 1: heme a synthase (EC 1.17.99.9). Genes: ctaA (G4Z14_17555, A0A6M0QZ46)
  Fe(II)-heme o + 2 A + H2O = Fe(II)-heme a + 2 AH2 [RHEA:63388]

Pathway: heme A biosynthesis (porphyrin-containing compound metabolism) in Tabrizicola oligotrophica.
